Pathway: Acarbose and validamycin biosynthesis - Candidatus Methylospira mobilis
KEGG pathway mmob00525
Organism: Candidatus Methylospira mobilis (Prokaryotes > Bacteria > other Gammaproteobacteria > Methylospira)
Projected from a reference pathway through KEGG orthologs, so not all of it need apply to this organism.
Class: Metabolism > Biosynthesis of other secondary metabolites

Reactions:
* D-Glucose 1-phosphate => dTDP-glucose. dTTP + D-Glucose 1-phosphate <=> Diphosphate + dTDP-glucose (R02328, EC 2.7.7.24). Catalysed by glucose-1-phosphate thymidylyltransferase: rfbA (F6R98_01250).
* dTDP-glucose => dTDP-4-oxo-6-deoxy-D-glucose. dTDP-glucose <=> dTDP-4-oxo-6-deoxy-D-glucose + H2O (R06513, EC 4.2.1.46). Catalysed by dTDP-glucose 4,6-dehydratase: rfbB (F6R98_14195).
